Organism: Georgenia yuyongxinii. Proteins placed by automatic annotation (unreviewed entries).

Sub-pathway: 7,8-dihydroneopterin triphosphate from GTP
Step 1 of 1: GTP cyclohydrolase I (EC 3.5.4.16). Genes: folE (FJ693_18585, A0A552WKN3), folE (FJ693_15925, A0A552WM94)
  GTP + H2O = 7,8-dihydroneopterin 3'-triphosphate + formate + H(+) [RHEA:17473]

Pathway: 7,8-dihydroneopterin triphosphate biosynthesis (cofactor biosynthesis) in Georgenia yuyongxinii.
